A KEGG organism pathway
Organism: Flavobacterium plurextorum (Prokaryotes > Bacteria > Bacteroidota > Flavobacterium)
Genes are placed on KEGG's reference pathway by orthology. The organism may not use every step.

## Reactions
O-1-Alk-1-enyl-2-acyl-sn-glycero-3-phosphoethanolamine => 1-(1-Alkenyl)-sn-glycero-3-phosphoethanolamine. O-1-Alk-1-enyl-2-acyl-sn-glycero-3-phosphoethanolamine + H2O <=> 1-(1-Alkenyl)-sn-glycero-3-phosphoethanolamine + Carboxylate (R07379, EC 3.1.1.4). Catalysed by phospholipase A1/A2: NLG42_10435.
1-Radyl-2-acyl-sn-glycero-3-phosphocholine => 1-Organyl-2-lyso-sn-glycero-3-phosphocholine. 1-Radyl-2-acyl-sn-glycero-3-phosphocholine + H2O <=> 1-Organyl-2-lyso-sn-glycero-3-phosphocholine + Carboxylate (R07387, EC 3.1.1.4). Catalysed by phospholipase A1/A2: NLG42_10435.

Name of this pathway: Ether lipid metabolism - Flavobacterium plurextorum
KEGG pathway fplu00565
Class: Metabolism > Lipid metabolism
